Cobalamin transport and metabolism - Granulibacter bethesdensis NIH3.1
KEGG pathway gbc04980
Organism: Granulibacter bethesdensis NIH3.1 (Prokaryotes > Bacteria > Alphaproteobacteria > Granulibacter)
Projected from a reference pathway through KEGG orthologs, so not all of it need apply to this organism.
Class: Organismal Systems > Digestive system

[Interactions and regulation (reference wiring, genes placed by orthology)]
  GbCGDNIH3_0095 [MMAB] activates Cob(II)alamin by binding.

[Genes]
  GbCGDNIH3_0095: Cobalamin adenosyltransferase family protein [K00798; EC 2.5.1.17]
  GbCGDNIH3_0151: 5-methyltetrahydrofolate--homocysteine methyltransferase [K00548; EC 2.1.1.13]
